Entner-Doudoroff pathway in Gimesia maris CA11

Genome GCF_007747015.1 (Planctomycetota); 1 of 1 orthologous groups present.

- Eda, 2-keto-3-deoxy-6-phosphogluconate aldolase (COG0800; EC 4.1.2.14): CA11_RS11690 (WP_154898573.1, 215 aa)
